Aromatic Compound degradation in Bradyrhizobium valentinum LmjM3
Subsystem of EMBL GEMs Bradyrhizobium valentinum LmjM3, a genome-scale metabolic model of Bradyrhizobium valentinum LmjM3. It holds 7 reactions and 7 genes.
The model file names no subsystems; reactions are grouped by the subsystem or pathway that their identifiers have in BiGG, VMH, KEGG or MetaCyc, so a group may be only a fragment of its pathway.

- CoA + 4 H+ + O-Succinylbenzoyl-CoA ⇌ Succinyl-CoA + Benzoyl-CoA in the cytosol. Benzoylsuccinyl-CoA thiolase, no gene assigned.
- NAD+ + Benzyl alcohol ⇌ H+ + NADH + Benzaldehyde in the cytosol. Benzyl alcohol dehydrogenase (EC 1.1.1.90), encoded by WP_057851833.1.
- H2O + NAD+ + Benzaldehyde → 2 H+ + NADH + Benzoate in the cytosol. Benzaldehyde dehydrogenase (EC 1.2.1.29), encoded by WP_057851810.1.
- ATP + CoA + 4 H+ + Benzoate → AMP + Diphosphate + Benzoyl-CoA in the cytosol. Benzoate CoA ligase (EC 6.2.1.25), encoded by WP_057853515.1.
- H2O + NAD+ + 4-Hydroxybenzaldehyde → 4-Hydroxybenzoate + 2 H+ + NADH in the cytosol. VNDH 2 (EC 1.2.1.64), encoded by WP_057851810.1 or WP_057855222.1.
- 4-Hydroxybenzoate + ATP + CoA → AMP + Diphosphate + 4 hydroxybenoyl CoA in the cytosol. 4-hydroxybenzoate--coenzyme A ligase (EC 6.2.1.27), encoded by WP_057853515.1.
- 6 H+ + 4 hydroxybenoyl CoA + Ferredoxin (reduced form 4:2) → H2O + Benzoyl-CoA + Ferredoxin (oxidized form 4:2) in the cytosol. 4-hydroxybenzoylCoA reducatse, encoded by WP_057846011.1 and WP_057853295.1 and WP_057853296.1.